# Arginine biosynthesis - Corynebacterium epidermidicanis
KEGG pathway cei00220
Organism: Corynebacterium epidermidicanis (Prokaryotes > Bacteria > Actinomycetota > Corynebacterium)
Derived from the reference map by orthology, which does not show that the pathway is active here.
Class: Metabolism > Amino acid metabolism

Ornithine biosynthesis, glutamate => ornithine (module M00028, complete in this genome):
1. L-Glutamate => N-Acetyl-L-glutamate. Acetyl-CoA + L-Glutamate <=> CoA + N-Acetyl-L-glutamate (R00259, EC 2.3.1.1). Catalysed by glutamate N-acetyltransferase / amino-acid N-acetyltransferase: argJ (CEPID_05830); N-acetylglutamate synthase: CEPID_10955.
2. N-Acetyl-L-glutamate => N-Acetyl-L-glutamate 5-phosphate. ATP + N-Acetyl-L-glutamate <=> ADP + N-Acetyl-L-glutamate 5-phosphate (R02649, EC 2.7.2.8). Catalysed by acetylglutamate kinase: argB (CEPID_05835).
3. N-Acetyl-L-glutamate 5-phosphate => N-Acetyl-L-glutamate 5-semialdehyde. N-Acetyl-L-glutamate 5-semialdehyde + Orthophosphate + NADP+ <=> N-Acetyl-L-glutamate 5-phosphate + NADPH + H+ (R03443, EC 1.2.1.38). Catalysed by N-acetyl-gamma-glutamyl-phosphate reductase: argC (CEPID_05825).
4. N-Acetyl-L-glutamate 5-semialdehyde => N-Acetylornithine. N-Acetylornithine + 2-Oxoglutarate <=> N-Acetyl-L-glutamate 5-semialdehyde + L-Glutamate (R02283, EC 2.6.1.11). Catalysed by acetylornithine/N-succinyldiaminopimelate aminotransferase: argD (CEPID_05840).
5. N-Acetylornithine <=> L-Ornithine. N-Acetylornithine + L-Glutamate <=> L-Ornithine + N-Acetyl-L-glutamate (R02282, EC 2.3.1.35). Catalysed by glutamate N-acetyltransferase / amino-acid N-acetyltransferase: argJ.

Arginine biosynthesis, ornithine => arginine (module M00844, complete in this genome):
1. Carbamoyl phosphate + L-Ornithine => L-Citrulline. Carbamoyl phosphate + L-Ornithine <=> Orthophosphate + L-Citrulline (R01398, EC 2.1.3.3). Catalysed by ornithine carbamoyltransferase: CEPID_01140.
2. L-Citrulline + L-Aspartate => N-(L-Arginino)succinate. ATP + L-Citrulline + L-Aspartate <=> AMP + Diphosphate + N-(L-Arginino)succinate (R01954, EC 6.3.4.5). Catalysed by argininosuccinate synthase: argG (CEPID_05850).
3. N-(L-Arginino)succinate => L-Arginine + Fumarate. N-(L-Arginino)succinate <=> Fumarate + L-Arginine (R01086, EC 4.3.2.1). Catalysed by argininosuccinate lyase: argH (CEPID_05855).

Ornithine-ammonia cycle (module M00978, partly present):
1. Ammonia => L-Glutamine. ATP + L-Glutamate + Ammonia <=> ADP + Orthophosphate + L-Glutamine (R00253, EC 6.3.1.2). Catalysed by glutamine synthetase: CEPID_08625, CEPID_08710.
2. L-Glutamine => Carbamoyl phosphate. 2 ATP + L-Glutamine + HCO3- + H2O <=> 2 ADP + Orthophosphate + L-Glutamate + Carbamoyl phosphate (R00575, EC 6.3.5.5). Catalysed by carbamoyl-phosphate synthase large subunit: carB (CEPID_06890); carbamoyl-phosphate synthase small subunit: carA (CEPID_06895).
3. Carbamoyl phosphate => L-Citrulline. Reaction R01398 (CEPID_01140), as in step 1 of module M00844.
4. L-Citrulline => N-(L-Arginino)succinate. Reaction R01954 (argG), as in step 2 of module M00844.
5. N-(L-Arginino)succinate => L-Arginine. Reaction R01086 (argH), as in step 3 of module M00844.
6. L-Arginine => CO2 + Ammonia. Reaction R13308. No gene is listed for this step.

Further reactions:
* L-Glutamate <=> Ammonia. L-Glutamate + NAD+ + H2O <=> 2-Oxoglutarate + Ammonia + NADH + H+ (R00243, EC 1.4.1.3). Catalysed by glutamate dehydrogenase (NAD(P)+): gdhA (CEPID_09370).
* L-Glutamate <=> Ammonia. L-Glutamate + NADP+ + H2O <=> 2-Oxoglutarate + Ammonia + NADPH + H+ (R00248, EC 1.4.1.3, 1.4.1.4). Catalysed by glutamate dehydrogenase (NAD(P)+): gdhA; glutamate dehydrogenase (NADP+): gdh (CEPID_08025).
* L-Glutamine => Ammonia. L-Glutamine + H2O <=> L-Glutamate + Ammonia (R00256, EC 6.3.5.5). Catalysed by carbamoyl-phosphate synthase large subunit: carB; carbamoyl-phosphate synthase small subunit: carA.
* 2-Oxoglutarate => L-Glutamate. L-Alanine + 2-Oxoglutarate <=> Pyruvate + L-Glutamate (R00258, EC 2.6.1.2). Catalysed by alanine-synthesizing transaminase: aspC (CEPID_11370).

Compounds on the reference map, across all species:
CO2; Ammonia; L-Glutamate; 2-Oxoglutarate; L-Aspartate; L-Arginine; L-Glutamine; L-Ornithine; Urea; Fumarate; Carbamoyl phosphate; HCO3-; L-Citrulline; N-Acetylornithine; N-Acetyl-L-glutamate; Urea-1-carboxylate; N-Acetyl-L-glutamate 5-semialdehyde; N-(L-Arginino)succinate; N-Acetyl-L-glutamate 5-phosphate; N-Acetyl-L-citrulline; LysW-L-glutamate; LysW-L-glutamyl 5-phosphate; LysW-L-glutamate 5-semialdehyde; LysW-L-ornithine

Modules complete in this genome:
* Ornithine biosynthesis, glutamate => ornithine (M00028)
* Arginine biosynthesis, ornithine => arginine (M00844)

Related pathways:
* Citrate cycle (TCA cycle); Pyrimidine metabolism; Alanine, aspartate and glutamate metabolism; Arginine and proline metabolism; D-Amino acid metabolism; Nitrogen metabolism
